# Polyketide sugar unit biosynthesis - Gardnerella vaginalis HMP9231
KEGG pathway gvh00523
Organism: Gardnerella vaginalis HMP9231 (Prokaryotes > Bacteria > Actinomycetota > Gardnerella)
Genes are placed on KEGG's reference pathway by orthology. The organism may not use every step.
Class: Metabolism > Metabolism of terpenoids and polyketides

## dTDP-L-Rha biosynthesis, Glc-1P => dTDP-L-Rha (module M00793, complete in this genome)
(1) D-Glucose 1-phosphate => dTDP-glucose. dTTP + D-Glucose 1-phosphate <=> Diphosphate + dTDP-glucose (R02328, EC 2.7.7.24). Catalysed by glucose-1-phosphate thymidylyltransferase: rfbA (HMPREF9231_1157).
(2) dTDP-glucose => dTDP-4-oxo-6-deoxy-D-glucose. dTDP-glucose <=> dTDP-4-oxo-6-deoxy-D-glucose + H2O (R06513, EC 4.2.1.46). Catalysed by dTDP-glucose 4,6-dehydratase: rfbB (HMPREF9231_1155).
(3) dTDP-4-oxo-6-deoxy-D-glucose <=> dTDP-4-dehydro-beta-L-rhamnose (R06514, EC 5.1.3.13). Catalysed by dTDP-4-dehydrorhamnose 3,5-epimerase/reductase: HMPREF9231_1156.
(4) dTDP-4-dehydro-beta-L-rhamnose => dTDP-L-rhamnose. dTDP-L-rhamnose + NADP+ <=> dTDP-4-dehydro-beta-L-rhamnose + NADPH + H+ (R02777, EC 1.1.1.133). Catalysed by dTDP-4-dehydrorhamnose 3,5-epimerase/reductase: HMPREF9231_1156.

## Modules complete in this genome
  dTDP-L-Rha biosynthesis, Glc-1P => dTDP-L-Rha (M00793)
